L-histidine biosynthesis in Thalassotalea piscium

Class: Amino-acid biosynthesis. Proteins placed by automatic annotation (unreviewed entries).

Sub-pathway: L-histidine from 5-phospho-alpha-D-ribose 1-diphosphate
Step 1 of 9: ATP phosphoribosyltransferase (EC 2.4.2.17). Genes: hisG (HNQ55_002187, A0A7X0NI00)
  1-(5-phospho-beta-D-ribosyl)-ATP + diphosphate = 5-phospho-alpha-D-ribose 1-diphosphate + ATP [RHEA:18473]
Step 3 of 9: phosphoribosyl-AMP cyclohydrolase (EC 3.5.4.19); phosphoribosyl-ATP diphosphatase (EC 3.6.1.31). Genes: hisI (HNQ55_002195, A0A7X0TU19)
  1-(5-phospho-beta-D-ribosyl)-5'-AMP + H2O = 1-(5-phospho-beta-D-ribosyl)-5-[(5-phospho-beta-D-ribosylamino)methylideneamino]imidazole-4-carboxamide [RHEA:20049]
  1-(5-phospho-beta-D-ribosyl)-ATP + H2O = 1-(5-phospho-beta-D-ribosyl)-5'-AMP + diphosphate + H(+) [RHEA:22828]
Step 4 of 9: 1-(5-phosphoribosyl)-5-[(5-phosphoribosylamino)methylideneamino]imidazole-4-carboxamide isomerase (EC 5.3.1.16). Genes: hisA (HNQ55_002192, A0A7X0NHQ3)
  1-(5-phospho-beta-D-ribosyl)-5-[(5-phospho-beta-D-ribosylamino)methylideneamino]imidazole-4-carboxamide = 5-[(5-phospho-1-deoxy-D-ribulos-1-ylimino)methylamino]-1-(5-phospho-beta-D-ribosyl)imidazole-4-carboxamide [RHEA:15469]
Step 5 of 9: imidazole glycerol-phosphate synthase (EC 4.3.2.10). Genes: hisF (HNQ55_002194, A0A7X0TU02)
  5-[(5-phospho-1-deoxy-D-ribulos-1-ylimino)methylamino]-1-(5-phospho-beta-D-ribosyl)imidazole-4-carboxamide + L-glutamine = D-erythro-1-(imidazol-4-yl)glycerol 3-phosphate + 5-amino-1-(5-phospho-beta-D-ribosyl)imidazole-4-carboxamide + L-glutamate + H(+) [RHEA:24793]
Step 5 of 9: imidazole glycerol-phosphate synthase (EC 4.3.2.10); glutaminase (EC 3.5.1.2). Genes: hisH (HNQ55_002191, A0A7X0NHQ0)
  5-[(5-phospho-1-deoxy-D-ribulos-1-ylimino)methylamino]-1-(5-phospho-beta-D-ribosyl)imidazole-4-carboxamide + L-glutamine = D-erythro-1-(imidazol-4-yl)glycerol 3-phosphate + 5-amino-1-(5-phospho-beta-D-ribosyl)imidazole-4-carboxamide + L-glutamate + H(+) [RHEA:24793]
  L-glutamine + H2O = L-glutamate + NH4(+) [RHEA:15889]
Step 6 of 9: imidazoleglycerol-phosphate dehydratase (EC 4.2.1.19); histidinol-phosphatase (EC 3.1.3.15). Genes: hisB (HNQ55_002190, A0A7X0NHQ1)
  D-erythro-1-(imidazol-4-yl)glycerol 3-phosphate = 3-(imidazol-4-yl)-2-oxopropyl phosphate + H2O [RHEA:11040]
  L-histidinol phosphate + H2O = L-histidinol + phosphate [RHEA:14465]
Step 7 of 9: histidinol-phosphate transaminase (EC 2.6.1.9). Genes: hisC (HNQ55_002189, A0A7X0NHV8)
  L-histidinol phosphate + 2-oxoglutarate = 3-(imidazol-4-yl)-2-oxopropyl phosphate + L-glutamate [RHEA:23744]
Step 9 of 9: histidinol dehydrogenase (EC 1.1.1.23). Genes: hisD (HNQ55_002188, A0A7X0NHS4)
  L-histidinol + 2 NAD(+) + H2O = L-histidine + 2 NADH + 3 H(+) [RHEA:20641]
